Redox Metabolism in Micromonospora auratinigra DSM 44815
Subsystem of EMBL GEMs Micromonospora auratinigra DSM 44815, a genome-scale metabolic model of Micromonospora auratinigra DSM 44815. It holds 4 reactions and 6 genes.
The model file names no subsystems; reactions are grouped by the subsystem or pathway that their identifiers have in BiGG, VMH, KEGG or MetaCyc, so a group may be only a fragment of its pathway.

reaction | equation | compartment | EC | gene rule | PMID
BMNMSHS | Mycothiol (reduced) + Bimane => 2 H+ + Bimane conjugated mycothiol (mtb) | cytosol | - | - | -
CIGAMS: Cys-1D-myo-inositol 2-deoxy-D-glucopyranoside synthase | ATP + L-Cysteine + 1D-myo-inositol 2-deoxy-D-glucopyranoside => AMP + 2 H+ + Diphosphate + Cys-1D-myo-inositol 2-deoxy-D-glucopyranoside | cytosol | - | WP_091660818.1 | -
PRDX: Peroxidase (multiple substrates) | Hydrogen peroxide + Methanol => Formaldehyde + 2 H2O | cytosol | 1.11.1.7 | WP_091662288.1 | -
ALDD1: Aldehyde dehydrogenase  formaldehyde  NAD | Formaldehyde + H2O + NAD+ => Formate + 2 H+ + NADH | cytosol | 1.2.1.46 | WP_091655841.1 or WP_091659811.1 or WP_091666877.1 or WP_091669998.1 | -